# Basal transcription factors - Cardiocondyla obscurior
KEGG pathway cobs03022
Organism: Cardiocondyla obscurior (Eukaryotes > Animals > Insects > Hymenoptera)
The steps and any description are KEGG's general ones. This genome's genes are matched to them by orthology.
Only part of this genome's gene assignments is listed here.
Class: Genetic Information Processing > Transcription

Genes
- Cdk7 (139102302): cyclin-dependent kinase 7 [K02202; EC 2.7.11.22, 2.7.11.23]
- Trf2 (139105014): transcription initiation factor TFIID TATA-box-binding protein [K03120]
- Tbp (139110908): transcription initiation factor TFIID TATA-box-binding protein [K03120]
- Trf (139111030): transcription initiation factor TFIID TATA-box-binding protein [K03120]
- Tfiia-s (139107961): transcription initiation factor TFIIA small subunit [K03123]
- Tfiib (139108726): transcription initiation factor TFIIB [K03124]
- Taf1 (139106048): transcription initiation factor TFIID subunit 1 [K03125; EC 2.3.1.48, 2.7.11.1]
- Taf12 (139110378): transcription initiation factor TFIID subunit 12 [K03126]
- Taf13 (139103220): transcription initiation factor TFIID subunit 13 [K03127]
- Taf2 (139102944): transcription initiation factor TFIID subunit 2 [K03128]
- 139106209: transcription initiation factor TFIID subunit 4 [K03129]
- Taf5 (139107764): transcription initiation factor TFIID subunit 5 [K03130]
- Wda (139109827): transcription initiation factor TFIID subunit 5 [K03130]
- Taf7 (139104233): transcription initiation factor TFIID subunit 7 [K03132]
- 139101670: transcription initiation factor TFIID subunit 10 [K03134]
- Taf11 (139101609): transcription initiation factor TFIID subunit 11 [K03135]
- Tfiiealpha (139112042): transcription initiation factor TFIIE subunit alpha [K03136]
- Tfiiebeta (139106280): transcription initiation factor TFIIE subunit beta [K03137]
- Tfiifalpha (139107659): transcription initiation factor TFIIF subunit alpha [K03138]
- Tfiifbeta (139107054): transcription initiation factor TFIIF subunit beta [K03139; EC 5.6.2.-]
- Tfb1 (139107774): transcription initiation factor TFIIH subunit 1 [K03141]
- Ssl1 (139101232): transcription initiation factor TFIIH subunit 2 [K03142]
- Tfb4 (139108664): transcription initiation factor TFIIH subunit 3 [K03143]
- Mrn (139104669): transcription initiation factor TFIIH subunit 4 [K03144]
- Cych (139105035): cyclin H [K06634]
- Mat1 (139103208): CDK-activating kinase assembly factor MAT1 [K10842]
- Hay (139104554): DNA excision repair protein ERCC-3 [K10843; EC 5.6.2.4]
- Xpd (139109134): DNA excision repair protein ERCC-2 [K10844; EC 5.6.2.3]
- Tfb5 (139104917): TFIIH basal transcription factor complex TTD-A subunit [K10845]
- Taf8 (139104173): transcription initiation factor TFIID subunit 8 [K14649]
- Taf3 (139109164): transcription initiation factor TFIID subunit 3 [K14650]
